# Protein export - Heliomicrobium modesticaldum
KEGG pathway hmo03060
Organism: Heliomicrobium modesticaldum (Prokaryotes > Bacteria > Clostridia > Heliomicrobium)
Derived from the reference map by orthology, which does not show that the pathway is active here.
Class: Genetic Information Processing > Folding, sorting and degradation

The protein export is the active transport of proteins from the cytoplasm to the exterior of the cell, or to the periplasmic compartment in Gram-negative bacteria. The sec dependent pathway is the general protein export system that transports newly synthesized proteins into or across the cell membrane. The translocation channel is formed from a conserved trimeric membrane protein complex, called the Sec61/SecY complex. The twin-arginine translocation (Tat) pathway is another protein transport system that transports folded proteins in bacteria, archaea, and chloroplasts. Many Tat systems comprise three functionally different membrane proteins, TatA, TatB, and TatC, but TatA and TatE seem to have overlapping functions, with TatA having by far the more important role.

Genes:
* secY (HM1_1398): preprotein translocase, secy subunit [K03076]
* secE (HM1_1363): sece subunit of protein translocation complex, putative [K03073]
* secG (HM1_1317): preprotein translocase, secg subunit [K03075]
* secD (HM1_1840): protein-export membrane protein secd [K03072]
* secF (HM1_1841): protein-export membrane protein secf [K03074]
* yajC (HM1_1837): preprotein translocase, yajc subunit [K03210]
* spoIIIJ (HM1_0910): stage iii sporulation protein j/oxaa-like protein precursor [K03217]
* secA (HM1_1266): preprotein translocase, seca subunit [K03070; EC 7.4.2.8]
* ffh (HM1_2182): signal recognition particle protein [K03106; EC 3.6.5.4]
* ftsY (HM1_2174): signal recognition particle-docking protein ftsy [K03110]
* HM1_1959: twin-arginine translocation domain protein [K03116]
* HM1_3059: twin-arginine translocation domain protein [K03116]
* HM1_1319: twin-arginine translocation protein tatb [K03117]
* tatC (HM1_1950): sec-independent protein translocase tatc [K03118]
* lepB (HM1_2189): signal peptidase i [K03100; EC 3.4.21.89]
* lspA (HM1_2103): signal peptidase ii [K03101; EC 3.4.23.36]
